AGORA2 Methanobrevibacter smithii ATCC 35061: Tyrosine metabolism
Organism: Methanobrevibacter smithii ATCC 35061
4 reactions and 6 genes.
Reactions are grouped by the subsystem they have in other AGORA2 strains.

- L-Arogenate + Nicotinamide adenine dinucleotide ⇌ Carbon dioxide + Nicotinamide adenine dinucleotide - reduced + L-tyrosine in the cytoplasm. Arogenate dehydrogenase (NAD+) (EC 1.3.1.43), encoded by 420247.6.624_24.peg.
- 2-Oxoglutarate + L-tyrosine ⇌ 3-(4-hydroxyphenyl)pyruvate + L-glutamate in the cytoplasm. Tyrosine Transaminase (EC 2.6.1.1, 2.6.1.5, 2.6.1.57, 2.6.1.9), encoded by 420247.6.1484_21.peg or 420247.6.593_21_17.peg or 420247.6.593_21_17.peg or 420247.6.636_21_20.peg or 420247.6.636_21_20.peg or 420247.6.767_21_17.peg or 420247.6.767_21_17.peg.
- Nicotinamide adenine dinucleotide + Prephenate → 3-(4-hydroxyphenyl)pyruvate + Carbon dioxide + Nicotinamide adenine dinucleotide - reduced in the cytoplasm. prephenate dehydrogenase (EC 1.3.1.12), encoded by 420247.6.624_24.peg.
- Nicotinamide adenine dinucleotide phosphate + Prephenate → 3-(4-hydroxyphenyl)pyruvate + Carbon dioxide + Nicotinamide adenine dinucleotide phosphate - reduced in the cytoplasm. PrephenateNADP+ oxidoreductase(decarboxylating) (EC 1.3.1.13), encoded by peg.638.

Genes: 420247.6.624_24.peg, peg.638, 420247.6.1484_21.peg, 420247.6.593_21_17.peg, 420247.6.636_21_20.peg, 420247.6.767_21_17.peg